Adenosylcobalamin biosynthesis in Clostridium tagluense

Class: Cofactor biosynthesis. Proteins placed by automatic annotation (unreviewed entries).

Sub-pathway: cob(II)yrinate a,c-diamide from sirohydrochlorin (anaerobic route)
Step 2 of 10: cobalt-factor II C(20)-methyltransferase (EC 2.1.1.151). Genes: cobI (Ctaglu_43700, A0A401UT82)
  Co-precorrin-2 + S-adenosyl-L-methionine = Co-precorrin-3 + S-adenosyl-L-homocysteine + H(+) [RHEA:17997]
Step 6 of 10: cobalt-precorrin-5B (C(1))-methyltransferase (EC 2.1.1.195). Genes: cbiD (Ctaglu_43670, A0A401UTA4)
  Co-precorrin-5B + S-adenosyl-L-methionine = Co-precorrin-6A + S-adenosyl-L-homocysteine [RHEA:26285]
Step 10 of 10: cobyrinate a,c-diamide synthase (glutamine-hydrolyzing) (EC 6.3.5.11). Genes: cobB_1 (Ctaglu_13840, A0A401UJL7)
  cob(II)yrinate + 2 L-glutamine + 2 ATP + 2 H2O = cob(II)yrinate a,c diamide + 2 L-glutamate + 2 ADP + 2 phosphate + 2 H(+) [RHEA:26289]

Sub-pathway: adenosylcobalamin from cob(II)yrinate a,c-diamide
Step 5 of 7: adenosylcobinamide-phosphate guanylyltransferase (EC 2.7.7.62); adenosylcobinamide kinase (EC 2.7.1.156). Genes: cobU (Ctaglu_35980, A0A401UR15)
  adenosylcob(III)inamide phosphate + GTP + H(+) = adenosylcob(III)inamide-GDP + diphosphate [RHEA:22712]
  adenosylcob(III)inamide + ATP = adenosylcob(III)inamide phosphate + ADP + H(+) [RHEA:15769]
  adenosylcob(III)inamide + GTP = adenosylcob(III)inamide phosphate + GDP + H(+) [RHEA:15765]
Step 7 of 7: adenosylcobinamide-GDP ribazoletransferase (EC 2.7.8.26). Genes: cobS (Ctaglu_13870, A0A401UJN5)
  alpha-ribazole + adenosylcob(III)inamide-GDP = adenosylcob(III)alamin + GMP + H(+) [RHEA:16049]
  alpha-ribazole 5'-phosphate + adenosylcob(III)inamide-GDP = adenosylcob(III)alamin 5'-phosphate + GMP + H(+) [RHEA:23560]

Not placed at a step:
Other members. Genes: cobD (Ctaglu_14060, A0A401UJQ4), cobQ (Ctaglu_14070, A0A401UJQ7), cbiM (Ctaglu_25830, A0A401UN53), cbiN (Ctaglu_25840, A0A401UN83), cbiC (Ctaglu_43660, A0A401UT62), Ctaglu_43680 (A0A401UT63), cobJ (Ctaglu_43730, A0A401UT69), Ctaglu_43690 (A0A401UTB0), Ctaglu_43740 (A0A401UTB3), cobM (Ctaglu_43710, A0A401UTG5)
